A KEGG organism pathway
Organism: Halobaculum sp. CBA1158 (Prokaryotes > Archaea > Methanobacteriota > Halobaculum)
Genes are placed on KEGG's reference pathway by orthology. The organism may not use every step.

## Reactions
- Chloroacetaldehyde => Chloroacetic acid. Chloroacetaldehyde + NAD+ + H2O <=> Chloroacetic acid + NADH + H+ (R05286, EC 1.2.1.3). Catalysed by aldehyde dehydrogenase (NAD+): Hbl1158_12165, Hbl1158_15170.
- Chloroacetic acid => Glycolate. Chloroacetic acid + H2O <=> Glycolate + Hydrochloric acid (R05287, EC 3.8.1.2). Catalysed by 2-haloacid dehalogenase: Hbl1158_06230.
- trans-3-Chloro-2-propene-1-ol => trans-3-Chloroallyl aldehyde. trans-3-Chloro-2-propene-1-ol + NAD+ <=> trans-3-Chloroallyl aldehyde + NADH + H+ (R05233, EC 1.1.1.1). Catalysed by alcohol dehydrogenase, propanol-preferring: Hbl1158_03510, Hbl1158_07335.
- trans-3-Chloroallyl aldehyde => trans-3-Chloroacrylic acid. trans-3-Chloroallyl aldehyde + H2O <=> trans-3-Chloroacrylic acid + 2 H+ (R05237, EC 1.2.1.3). Catalysed by aldehyde dehydrogenase (NAD+): Hbl1158_12165, Hbl1158_15170.
- cis-3-Chloro-2-propene-1-ol => cis-3-Chloroallyl aldehyde. cis-3-Chloro-2-propene-1-ol + NAD+ <=> cis-3-Chloroallyl aldehyde + NADH + H+ (R05234, EC 1.1.1.1). Catalysed by alcohol dehydrogenase, propanol-preferring: Hbl1158_03510, Hbl1158_07335.
- cis-3-Chloroallyl aldehyde => cis-3-Chloroacrylic acid. cis-3-Chloroallyl aldehyde + H2O <=> cis-3-Chloroacrylic acid + 2 H+ (R05238, EC 1.2.1.3). Catalysed by aldehyde dehydrogenase (NAD+): Hbl1158_12165, Hbl1158_15170.

The pathway described above: Chloroalkane and chloroalkene degradation - Halobaculum sp. CBA1158
KEGG pathway hacb00625
Class: Metabolism > Xenobiotics biodegradation and metabolism
